A KEGG organism pathway
Organism: Salipiger abyssi (Prokaryotes > Bacteria > Alphaproteobacteria > Salipiger)
The steps and any description are KEGG's general ones. This genome's genes are matched to them by orthology.

Genes:
  Ga0080574_TMP4390: transcription-repair coupling factor [K03723; EC 5.6.2.4]
  Ga0080574_TMP4441: Excinuclease ABC subunit
  Ga0080574_TMP3537: Excinuclease ABC subunit
  Ga0080574_TMP1659: Excinuclease ABC subunit

The pathway described above: Nucleotide excision repair - Salipiger abyssi
KEGG pathway paby03420
Class: Genetic Information Processing > Replication and repair

Nucleotide excision repair (NER) is a mechanism to recognize and repair bulky DNA damage caused by compounds, environmental carcinogens, and exposure to UV-light. In humans hereditary defects in the NER pathway are linked to at least three diseases: xeroderma pigmentosum (XP), Cockayne syndrome (CS), and trichothiodystrophy (TTD). The repair of damaged DNA involves at least 30 polypeptides within two different sub-pathways of NER known as transcription-coupled repair (TCR-NER) and global genome repair (GGR-NER). TCR refers to the expedited repair of lesions located in the actively transcribed strand of genes by RNA polymerase II (RNAP II). In GGR-NER the first step of damage recognition involves XPC-hHR23B complex together with XPE complex (in prokaryotes, uvrAB complex). The following steps of GGR-NER and TCR-NER are similar.
